Hippo signaling pathway - multiple species - Ursus arctos (brown bear)
KEGG pathway uah04392
Organism: Ursus arctos (brown bear) (Eukaryotes > Animals > Mammals > Carnivora)
The steps and any description are KEGG's general ones. This genome's genes are matched to them by orthology.
Class: Environmental Information Processing > Signal transduction

Hippo signaling pathways control diverse aspects of cell proliferation, survival, and morphogenesis in eukaryotes. The core organization of these networks is conserved over a billion years of evolution, with related forms described in animals and fungi. In Drosophila and mammals, Hippo/MST co-operate with Mats/Mob1 and Salvador/WW45 to activate Warts/LATS, which negatively regulates Yorkie/YAP. Yorkie/YAP interact with Scalloped/TEAD to promote gene transcriptions and control organ size through the balance between cell proliferation and apoptosis. In C. elegans, WTS-1 YAP-1 EGL-44 axis is conserved and regulates thermotolerance and healthy lifespan. In S. cerevisiae, the LATS-related Dbf2 or Dbf20 kinase in complex with Mob1 controls mitotic exit and cytokinesis, and the Hippo/MST family of kinases, STE-20, modulates Tec1, the putative yeast TEAD ortholog.

[Interactions and regulation (reference wiring, genes placed by orthology)]
Key: -> activation, -| inhibition, => induced expression, =| repressed expression, --- binding, -+- dissociation, ..> indirect effect, -/- lost interaction, ... state change.
DCHS1/DCHS2 -> the complex of WWC1 + NF2 + FRMD1/FRMD6 (indirect effect)
RASSF1 -> STK3
STK3 -> LATS2/LATS1; MOB1A/MOB1B/113249057 [MOB1] (phosphorylation)
LATS2/LATS1 -| YAP1/WWTR1 (phosphorylation)
RASSF6 -| STK3
FAT4 -> the complex of WWC1 + NF2 + FRMD1/FRMD6 (indirect effect)
CSNK1E -> the complex of WWC1 + NF2 + FRMD1/FRMD6 (indirect effect)
WWC1 -> the complex of SAV1 + STK3 (indirect effect)
RASSF4/RASSF2 -| STK3
LATS2/LATS1 -| YAP1 (phosphorylation)
WTIP/AJUBA/LIMD1 -| SAV1; LATS2/LATS1
YAP1/WWTR1 --- TEAD2 group (TEAD2, TEAD3, TEAD1, TEAD4)
DCHS1/DCHS2 -> the complex of WWC1 + NF2 (indirect effect)
FAT4 -> the complex of WWC1 + NF2 (indirect effect)
CSNK1E -> the complex of WWC1 + NF2 (indirect effect)
WWC1 -> the complex of SAV1 + STK3 (indirect effect)
YAP1 --- TEAD2 group
LATS2/LATS1 -| YAP1
PAK1 -> TEAD2 group (indirect effect)

[Genes]
PAK1 (113269353): serine/threonine-protein kinase PAK 1 [K04409; EC 2.7.11.1]
STK3 (113252886): serine/threonine kinase 3 [K04412]
MOB1A (113243805): MOB kinase activator 1 [K06685]
113249057: MOB kinase activator 1 [K06685]
MOB1B (113263299): MOB kinase activator 1 [K06685]
LATS2 (113251175): serine/threonine-protein kinase LATS2 [K08791; EC 2.7.11.1]
LATS1 (113259548): serine/threonine-protein kinase LATS1 isoform X1 [K08791; EC 2.7.11.1]
CSNK1E (113241780): casein kinase I isoform X1 [K08960; EC 2.7.11.1]
TEAD2 (113243307): transcriptional enhancer factor TEF-4 isoform X1 [K09448]
TEAD3 (113243691): transcriptional enhancer factor TEF-5 [K09448]
TEAD1 (113246254): transcriptional enhancer factor TEF-1 isoform X6 [K09448]
TEAD4 (113258014): transcriptional enhancer factor TEF-3 isoform X1 [K09448]
RASSF1 (113256910): ras association domain-containing protein 1 isoform X1 [K09850]
RASSF4 (113243126): Ras association domain-containing protein 2/4 [K09851]
RASSF2 (113258371): Ras association domain-containing protein 2/4 [K09851]
RASSF6 (113263280): Ras association domain-containing protein 6 [K09854]
DCHS1 (113245857): protocadherin-16/23 [K16507]
DCHS2 (113255440): protocadherin-16/23 [K16507]
FAT4 (113255648): protocadherin Fat 4 [K16669]
WTIP (113244755): Wilms tumor protein 1-interacting protein [K16682]
AJUBA (113246075): LIM domain-containing protein ajuba [K16682]
LIMD1 (113256777): LIM domain-containing protein 1 [K16682]
NF2 (113245018): merlin [K16684]
WWC1 (113264066): protein KIBRA [K16685]
SAV1 (113266215): scaffold protein salvador [K16686]
YAP1 (113259721): transcriptional coactivator YAP1 [K16687]
WWTR1 (113254051): WW domain-containing transcription regulator protein 1 [K16820]
FRMD1 (113247120): FERM domain-containing protein 1 [K16821]
FRMD6 (113242382): FERM domain-containing protein 6 [K16822]
